2-deoxy-D-ribose 1-phosphate degradation in Winogradskyella wandonensis

Class: Carbohydrate degradation. Proteins placed by automatic annotation (unreviewed entries).

Sub-pathway: D-glyceraldehyde 3-phosphate and acetaldehyde from 2-deoxy-alpha-D-ribose 1-phosphate
Step 2 of 2: deoxyribose-phosphate aldolase (EC 4.1.2.4). Genes: deoC (DFQ05_2666, A0A4R1KK17)
  2-deoxy-D-ribose 5-phosphate = D-glyceraldehyde 3-phosphate + acetaldehyde [RHEA:12821]
